A KEGG organism pathway
Organism: Pseudoalteromonas aliena (Prokaryotes > Bacteria > other Gammaproteobacteria > Pseudoalteromonas)
Genes are placed on KEGG's reference pathway by orthology. The organism may not use every step.
Only part of this genome's gene assignments is listed here.

[Interactions and regulation (reference wiring, genes placed by orthology)]
C18G peptide activates B0W48_17865 [phoQ].
B0W48_13435 [sapA] binds B0W48_13430 [sapB].
B0W48_13420 [sapD] binds B0W48_13430 [sapB].
B0W48_13415 [sapF] binds B0W48_13425 [sapC].
B0W48_00290 [acrA]/B0W48_04055 [acrA]/B0W48_06970 [acrA] binds B0W48_00295 [acrB]/B0W48_04060 [acrB]/B0W48_06975 [acrB].
The complex of B0W48_00290 [acrA]/B0W48_04055 [acrA]/B0W48_06970 [acrA] + B0W48_00295 [acrB]/B0W48_04060 [acrB]/B0W48_06975 [acrB] binds B0W48_10890 [tolC].
B0W48_13565 [lpxA] activates KDO2-lipid A.

[Genes]
B0W48_13565: acyl-[acyl-carrier-protein]--UDP-N-acetylglucosamine O-acyltransferase [K00677; EC 2.3.1.129]
B0W48_09855: N-acetylmuramoyl-L-alanine amidase [K01448; EC 3.5.1.28]
B0W48_00290: efflux transporter periplasmic adaptor subunit [K03585]
B0W48_04055: efflux transporter periplasmic adaptor subunit [K03585]
B0W48_06970: efflux transporter periplasmic adaptor subunit [K03585]
B0W48_09000: disulfide bond formation protein [K03673; EC 1.8.4.15]
B0W48_09005: disulfide bond formation protein [K03673; EC 1.8.4.15]
B0W48_06675: phosphoethanolamine transferase [K03760; EC 2.7.8.43]
B0W48_00375: peptidylprolyl isomerase [K03767; EC 5.2.1.8]
B0W48_03895: peptidylprolyl isomerase [K03767; EC 5.2.1.8]
B0W48_17865: histidine kinase [K07637; EC 2.7.13.3]
B0W48_10505: two-component sensor histidine kinase [K07640; EC 2.7.13.3]
B0W48_10890: outer membrane channel protein TolC [K12340]
B0W48_00295: multidrug efflux RND transporter permease [K18138]
B0W48_04060: multidrug transporter AcrB [K18138]
B0W48_06975: acriflavine resistance protein B [K18138]
B0W48_13435: ABC transporter substrate-binding protein [K19226]
B0W48_13430: peptide ABC transporter permease [K19227]
B0W48_13425: antimicrobial peptide ABC transporter permease SapC [K19228]
B0W48_13420: peptide ABC transporter ATP-binding protein [K19229]
B0W48_13415: peptide ABC transporter ATP-binding protein [K19230]

Name of this pathway: Cationic antimicrobial peptide (CAMP) resistance - Pseudoalteromonas aliena
KEGG pathway paln01503
Class: Human Diseases > Drug resistance: antimicrobial
